Organism: Paucilactobacillus oligofermentans DSM 15707 = LMG 22743. Proteins placed by automatic annotation (unreviewed entries).

Sub-pathway: ppGpp from GTP
Step 1 of 2: GTP diphosphokinase (EC 2.7.6.5). Genes: FC70_GL001585 (A0A0R1RCT5)
  GTP + ATP = guanosine 3'-diphosphate 5'-triphosphate + AMP [RHEA:22088]

Not placed at a step:
Other members. Genes: FC70_GL001378 (A0A0R1RCI5), FC70_GL001099 (A0A0R1RGL9)

Pathway: ppGpp biosynthesis (purine metabolism) in Paucilactobacillus oligofermentans DSM 15707 = LMG 22743.
